Polypeptide chain elongation in Rhizobium grahamii

Class: Protein biosynthesis. Proteins placed by automatic annotation (unreviewed entries).

Other members. Genes: efp (FZ934_15730, A0A5Q0C8C0)
